Riboflavin biosynthesis in Lysobacter concretionis Ko07 = DSM 16239

Class: Cofactor biosynthesis. Proteins placed by automatic annotation (unreviewed entries).

Sub-pathway: 2-hydroxy-3-oxobutyl phosphate from D-ribulose 5-phosphate
Step 1 of 1: 3,4-dihydroxy-2-butanone-4-phosphate synthase (EC 4.1.99.12). Genes: ribB (N792_01850, A0A0A0EV15)
  D-ribulose 5-phosphate = (2S)-2-hydroxy-3-oxobutyl phosphate + formate + H(+) [RHEA:18457]

Sub-pathway: 5-amino-6-(D-ribitylamino)uracil from GTP
Step 1 of 4: GTP cyclohydrolase II (EC 3.5.4.25). Genes: ribA (N792_00305, A0A0A0ER93)
  GTP + 4 H2O = 2,5-diamino-6-hydroxy-4-(5-phosphoribosylamino)-pyrimidine + formate + 2 phosphate + 3 H(+) [RHEA:23704]
Step 2 of 4: diaminohydroxyphosphoribosylaminopyrimidine deaminase (EC 3.5.4.26); 5-amino-6-(5-phosphoribosylamino)uracil reductase (EC 1.1.1.193). Genes: N792_01840 (A0A0A0ERX7)
  2,5-diamino-6-hydroxy-4-(5-phosphoribosylamino)-pyrimidine + H2O + H(+) = 5-amino-6-(5-phospho-D-ribosylamino)uracil + NH4(+) [RHEA:21868]
  5-amino-6-(5-phospho-D-ribitylamino)uracil + NADP(+) = 5-amino-6-(5-phospho-D-ribosylamino)uracil + NADPH + H(+) [RHEA:17845]

Sub-pathway: riboflavin from 2-hydroxy-3-oxobutyl phosphate and 5-amino-6-(D-ribitylamino)uracil
Step 1 of 2: 6,7-dimethyl-8-ribityllumazine synthase (EC 2.5.1.78). Genes: ribH (N792_01855, A0A0A0ES85)
  (2S)-2-hydroxy-3-oxobutyl phosphate + 5-amino-6-(D-ribitylamino)uracil = 6,7-dimethyl-8-(1-D-ribityl)lumazine + phosphate + 2 H2O + H(+) [RHEA:26152]
